Xylan degradation in Trichoderma asperellum CBS 433.97

Class: Glycan degradation. Proteins placed by automatic annotation (unreviewed entries).

Other members. Genes: M441DRAFT_179571 (A0A2T3YS04), M441DRAFT_62211 (A0A2T3YUG9), M441DRAFT_83211 (A0A2T3YXQ6), M441DRAFT_244563 (A0A2T3YZH0), M441DRAFT_198886 (A0A2T3YZM9), M441DRAFT_90115 (A0A2T3Z8L6)
